Pathway: Chlorocyclohexane and chlorobenzene degradation - Mesorhizobium jarvisii
KEGG pathway mjr00361
Organism: Mesorhizobium jarvisii (Prokaryotes > Bacteria > Alphaproteobacteria > Mesorhizobium)
Projected from a reference pathway through KEGG orthologs, so not all of it need apply to this organism.
Class: Metabolism > Xenobiotics biodegradation and metabolism

## Reactions
  2-Chloromaleylacetate => 2-Maleylacetate. 2-Chloromaleylacetate + NADH <=> 2-Maleylacetate + NAD+ + Cl- (R05355, EC 1.3.1.32). Catalysed by maleylacetate reductase: EB229_15625.
  1,3,4,6-Tetrachloro-1,4-cyclohexadiene => 2,4,5-Trichloro-2,5-cyclohexadiene-1-ol. 1,3,4,6-Tetrachloro-1,4-cyclohexadiene + H2O <=> 2,4,5-Trichloro-2,5-cyclohexadiene-1-ol + Hydrochloric acid (R05369, EC 3.8.1.5). Catalysed by haloalkane dehalogenase: EB229_00865.
  2,4,5-Trichloro-2,5-cyclohexadiene-1-ol => 2,5-Dichloro-2,5-cyclohexadiene-1,4-diol. 2,4,5-Trichloro-2,5-cyclohexadiene-1-ol + H2O <=> 2,5-Dichloro-2,5-cyclohexadiene-1,4-diol + Hydrochloric acid (R05370, EC 3.8.1.5). Catalysed by haloalkane dehalogenase: EB229_00865.
  Benzene-1,2,4-triol => 2-Maleylacetate. Benzene-1,2,4-triol + Oxygen <=> 2-Maleylacetate (R03891, EC 1.13.11.37). Catalysed by hydroxyquinol 1,2-dioxygenase: EB229_15610, EB229_15660.
  2,5-Dichloro-4-oxohex-2-enedioate => 2-Chloro-3-oxoadipate. 2,5-Dichloro-4-oxohex-2-enedioate + 2 NADH + 2 H+ <=> 2-Chloro-3-oxoadipate + Hydrochloric acid + 2 NAD+ (R06848, EC 1.3.1.32). Catalysed by maleylacetate reductase: EB229_15625.
  Chloroacetic acid => Glycolate. Chloroacetic acid + H2O <=> Glycolate + Hydrochloric acid (R05287, EC 3.8.1.2, 3.8.1.3). Catalysed by 2-haloacid dehalogenase: EB229_13405, EB229_28130; haloacetate dehalogenase: EB229_17785.
  2,4-Dichlorophenol => 3,5-Dichlorocatechol. 2,4-Dichlorophenol + Oxygen + NADPH + H+ <=> 3,5-Dichlorocatechol + NADP+ + H2O (R03997, EC 1.14.13.20). Catalysed by 2,4-dichlorophenol 6-monooxygenase: EB229_15655.
  4-Chlorophenol => 4-Chlorocatechol. 4-Chlorophenol + Oxygen + NADPH + H+ <=> 4-Chlorocatechol + NADP+ + H2O (R05441, EC 1.14.13.20). Catalysed by 2,4-dichlorophenol 6-monooxygenase: EB229_15655.
  4-Chlorocatechol => 5-Chloro-2-hydroxymuconic semialdehyde. 4-Chlorocatechol + Oxygen <=> 5-Chloro-2-hydroxymuconic semialdehyde (R05406, EC 1.13.11.2). Catalysed by catechol 2,3-dioxygenase: EB229_24575.
  beta-1,2,3,4,5,6-Hexachlorocyclohexane => beta-2,3,4,5,6-Pentachlorocyclohexanol. beta-1,2,3,4,5,6-Hexachlorocyclohexane + H2O <=> beta-2,3,4,5,6-Pentachlorocyclohexanol + Hydrochloric acid (R07669, EC 3.8.1.5). Catalysed by haloalkane dehalogenase: EB229_00865.
  beta-2,3,4,5,6-Pentachlorocyclohexanol => beta-2,3,5,6-Tetrachloro-1,4-cyclohexanediol. beta-2,3,4,5,6-Pentachlorocyclohexanol + H2O <=> beta-2,3,5,6-Tetrachloro-1,4-cyclohexanediol + Hydrochloric acid (R07670, EC 3.8.1.5). Catalysed by haloalkane dehalogenase: EB229_00865.
  2,3,5-Trichloromaleylacetate => 2,4-Dichloro-3-oxoadipate. 2,3,5-Trichloromaleylacetate + 2 NADH + 2 H+ <=> 2,4-Dichloro-3-oxoadipate + 2 NAD+ + Hydrochloric acid (R09137, EC 1.3.1.32). Catalysed by maleylacetate reductase: EB229_15625.
  2,3,5-Trichloromaleylacetate => 2,4-Dichloro-3-oxoadipate. 2,3,5-Trichloromaleylacetate + 2 NADPH + 2 H+ <=> 2,4-Dichloro-3-oxoadipate + 2 NADP+ + Hydrochloric acid (R09138, EC 1.3.1.32). Catalysed by maleylacetate reductase: EB229_15625.
